# Glycerophospholipid metabolism - Borreliella kurtenbachii
KEGG pathway bku00564
Organism: Borreliella kurtenbachii (Prokaryotes > Bacteria > Spirochaetota > Borreliella)
Genes are placed on KEGG's reference pathway by orthology. The organism may not use every step.
Only part of this genome's gene assignments is listed here.
Class: Metabolism > Lipid metabolism

Reactions:
* CDP-diacylglycerol => Phosphatidylglycerophosphate. CDP-diacylglycerol + sn-Glycerol 3-phosphate <=> CMP + Phosphatidylglycerophosphate (R01801, EC 2.7.8.5). Catalysed by CDP-diacylglycerol---glycerol-3-phosphate 3-phosphatidyltransferase: pgsA (QIA22_04205).
* CDP-diacylglycerol => Phosphatidylcholine. CDP-diacylglycerol + Choline <=> CMP + Phosphatidylcholine (R05794, EC 2.7.8.24). Catalysed by phosphatidylcholine synthase: pcsA (QIA22_01800).
